Pathway: Valine, leucine and isoleucine biosynthesis - Saccharopolyspora erythraea
KEGG pathway sen00290
Organism: Saccharopolyspora erythraea (Prokaryotes > Bacteria > Actinomycetota > Saccharopolyspora)
Derived from the reference map by orthology, which does not show that the pathway is active here.
Class: Metabolism > Amino acid metabolism

Valine/isoleucine biosynthesis, pyruvate => valine / 2-oxobutanoate => isoleucine (module M00019, complete in this genome):
1) Pyruvate => (S)-2-Acetolactate. (S)-2-Acetolactate + CO2 <=> 2 Pyruvate (R00226, EC 2.2.1.6). Catalysed by acetolactate synthase I/II/III large subunit: ilvB1 (SACE_3465), ilvB1 (SACE_4565), ilvX (SACE_3908), ilvB4 (SACE_5632), ilvB (SACE_0604), ilvB (SACE_6159); acetolactate synthase I/III small subunit: ilvN (SACE_6158).
2) (S)-2-Acetolactate <=> 3-Hydroxy-3-methyl-2-oxobutanoic acid (R05071, EC 1.1.1.86). Catalysed by ketol-acid reductoisomerase: ilvC (SACE_6157).
3) 3-Hydroxy-3-methyl-2-oxobutanoic acid <=> (R)-2,3-Dihydroxy-3-methylbutanoate. (R)-2,3-Dihydroxy-3-methylbutanoate + NADP+ <=> 3-Hydroxy-3-methyl-2-oxobutanoic acid + NADPH + H+ (R04440, EC 1.1.1.86). Catalysed by ketol-acid reductoisomerase: ilvC.
- Alternative to steps 2-3: (S)-2-Acetolactate => (R)-2,3-Dihydroxy-3-methylbutanoate. (R)-2,3-Dihydroxy-3-methylbutanoate + NADP+ <=> (S)-2-Acetolactate + NADPH + H+ (R04439, EC 1.1.1.86). Catalysed by ketol-acid reductoisomerase: ilvC.
4) (R)-2,3-Dihydroxy-3-methylbutanoate => 3-Methyl-2-oxobutanoic acid. (R)-2,3-Dihydroxy-3-methylbutanoate <=> 3-Methyl-2-oxobutanoic acid + H2O (R04441, EC 4.2.1.9). Catalysed by dihydroxy-acid dehydratase: ilvD (SACE_1280), ilvD (SACE_6161).
5) 3-Methyl-2-oxobutanoic acid => L-Valine. L-Valine + 2-Oxoglutarate <=> 3-Methyl-2-oxobutanoic acid + L-Glutamate (R01214, EC 2.6.1.42). Catalysed by branched-chain amino acid aminotransferase: SACE_1646.
6) New starting compound: 2-Oxobutanoate => (S)-2-Aceto-2-hydroxybutanoate. Pyruvate + 2-Oxobutanoate <=> (S)-2-Aceto-2-hydroxybutanoate + CO2 (R08648, EC 2.2.1.6). Catalysed by acetolactate synthase I/II/III large subunit: ilvB1, ilvX, ilvB4, ilvB; acetolactate synthase I/III small subunit: ilvN.
7) (S)-2-Aceto-2-hydroxybutanoate <=> (R)-3-Hydroxy-3-methyl-2-oxopentanoate (R05069, EC 1.1.1.86). Catalysed by ketol-acid reductoisomerase: ilvC.
8) (R)-3-Hydroxy-3-methyl-2-oxopentanoate <=> (R)-2,3-Dihydroxy-3-methylpentanoate. (R)-2,3-Dihydroxy-3-methylpentanoate + NADP+ <=> (R)-3-Hydroxy-3-methyl-2-oxopentanoate + NADPH + H+ (R05068, EC 1.1.1.86). Catalysed by ketol-acid reductoisomerase: ilvC.
9) (R)-2,3-Dihydroxy-3-methylpentanoate => (S)-3-Methyl-2-oxopentanoic acid. (R)-2,3-Dihydroxy-3-methylpentanoate <=> (S)-3-Methyl-2-oxopentanoic acid + H2O (R05070, EC 4.2.1.9). Catalysed by dihydroxy-acid dehydratase: ilvD.
10) (S)-3-Methyl-2-oxopentanoic acid => L-Isoleucine. L-Isoleucine + 2-Oxoglutarate <=> (S)-3-Methyl-2-oxopentanoic acid + L-Glutamate (R02199, EC 2.6.1.42). Catalysed by branched-chain amino acid aminotransferase: SACE_1646.

Leucine biosynthesis, 2-oxoisovalerate => 2-oxoisocaproate (module M00432, complete in this genome):
1) 3-Methyl-2-oxobutanoic acid + Acetyl-CoA => alpha-Isopropylmalate. alpha-Isopropylmalate + CoA <=> Acetyl-CoA + 3-Methyl-2-oxobutanoic acid + H2O (R01213, EC 2.3.3.13). Catalysed by 2-isopropylmalate synthase: leuA (SACE_0274), leuA2 (SACE_6151), leuA2 (SACE_5707).
2) alpha-Isopropylmalate <=> (2R,3S)-3-Isopropylmalate. alpha-Isopropylmalate <=> 2-Isopropylmaleate + H2O (R03968, EC 4.2.1.33). Catalysed by 3-isopropylmalate/(R)-2-methylmalate dehydratase large subunit: leuC (SACE_6144); 3-isopropylmalate/(R)-2-methylmalate dehydratase small subunit: leuD (SACE_6143). Then: (2R,3S)-3-Isopropylmalate <=> 2-Isopropylmaleate + H2O (R04001, EC 4.2.1.33). Catalysed by 3-isopropylmalate/(R)-2-methylmalate dehydratase large subunit: leuC; 3-isopropylmalate/(R)-2-methylmalate dehydratase small subunit: leuD.
3) (2R,3S)-3-Isopropylmalate => 4-Methyl-2-oxopentanoate. (2R,3S)-3-Isopropylmalate + NAD+ <=> (2S)-2-Isopropyl-3-oxosuccinate + NADH + H+ (R04426, EC 1.1.1.85). Catalysed by 3-isopropylmalate dehydrogenase: leuB (SACE_3196), leuB (SACE_6154). Then: 4-Methyl-2-oxopentanoate + CO2 <=> (2S)-2-Isopropyl-3-oxosuccinate (R01652). Non-enzymatic.

Isoleucine biosynthesis, pyruvate => 2-oxobutanoate (module M00535, partly present):
1) Pyruvate => (R)-2-Methylmalate. Reaction R07399. No gene is listed for this step.
2) (R)-2-Methylmalate => 2-Methylmaleate. (R)-2-Methylmalate <=> 2-Methylmaleate + H2O (R03896, EC 4.2.1.35). Catalysed by 3-isopropylmalate/(R)-2-methylmalate dehydratase large subunit: leuC; 3-isopropylmalate/(R)-2-methylmalate dehydratase small subunit: leuD.
3) 2-Methylmaleate => D-erythro-3-Methylmalate. 2-Methylmaleate + H2O <=> D-erythro-3-Methylmalate (R03898, EC 4.2.1.35). Catalysed by 3-isopropylmalate/(R)-2-methylmalate dehydratase large subunit: leuC; 3-isopropylmalate/(R)-2-methylmalate dehydratase small subunit: leuD.
4) D-erythro-3-Methylmalate => 2-Oxobutanoate. 2-Oxobutanoate + CO2 + NADH + H+ <=> D-erythro-3-Methylmalate + NAD+ (R00994, EC 1.1.1.85). Catalysed by 3-isopropylmalate dehydrogenase: leuB.

Further reactions:
- L-Threonine => 2-Oxobutanoate. L-Threonine <=> 2-Oxobutanoate + Ammonia (R00996, EC 4.3.1.19). Catalysed by threonine dehydratase: ilvA (SACE_0904), ilvA (SACE_4356).
- 3-Methyl-2-oxobutanoic acid <=> L-Valine. L-Valine + Pyruvate <=> 3-Methyl-2-oxobutanoic acid + L-Alanine (R01215, EC 2.6.1.66). Catalysed by valine--pyruvate aminotransferase: avtA (SACE_4564).
- L-Leucine <=> 4-Methyl-2-oxopentanoate. L-Leucine + 2-Oxoglutarate <=> 4-Methyl-2-oxopentanoate + L-Glutamate (R01090, EC 2.6.1.42). Catalysed by branched-chain amino acid aminotransferase: SACE_1646.

Modules complete in this genome:
- Valine/isoleucine biosynthesis, pyruvate => valine / 2-oxobutanoate => isoleucine (M00019)
- Isoleucine biosynthesis, threonine => 2-oxobutanoate => isoleucine (M00570)
- Leucine biosynthesis, 2-oxoisovalerate => 2-oxoisocaproate (M00432)
